Osmoregulated periplasmic glucan (OPG) biosynthesis in Planktotalea frisia

Class: Glycan metabolism. Proteins placed by automatic annotation (unreviewed entries).

Other members. Genes: mdoG (PFRI_37750, A0A1L9NS90)
